L-tryptophan biosynthesis in Haliangium ochraceum DSM 14365

Class: Amino-acid biosynthesis. Proteins placed by automatic annotation (unreviewed entries).

Sub-pathway: L-tryptophan from chorismate
Step 1 of 5: anthranilate synthase (EC 4.1.3.27). Genes: trpE (Hoch_3579, D0LX39)
  chorismate + L-glutamine = anthranilate + pyruvate + L-glutamate + H(+) [RHEA:21732]
Step 2 of 5: anthranilate phosphoribosyltransferase (EC 2.4.2.18). Genes: trpD (Hoch_3581, D0LX41)
  N-(5-phospho-beta-D-ribosyl)anthranilate + diphosphate = 5-phospho-alpha-D-ribose 1-diphosphate + anthranilate [RHEA:11768]
Step 3 of 5: phosphoribosylanthranilate isomerase (EC 5.3.1.24). Genes: trpF (Hoch_5665, D0LGB7), trpF (Hoch_3583, D0LX43)
  N-(5-phospho-beta-D-ribosyl)anthranilate = 1-(2-carboxyphenylamino)-1-deoxy-D-ribulose 5-phosphate [RHEA:21540]
Step 4 of 5: indole-3-glycerol-phosphate synthase (EC 4.1.1.48). Genes: trpC (Hoch_3582, D0LX42)
  1-(2-carboxyphenylamino)-1-deoxy-D-ribulose 5-phosphate + H(+) = (1S,2R)-1-C-(indol-3-yl)glycerol 3-phosphate + CO2 + H2O [RHEA:23476]
Step 5 of 5: tryptophan synthase (EC 4.2.1.20). Genes: trpB (Hoch_5127, D0LWG5), trpA (Hoch_5128, D0LWG6)
  (1S,2R)-1-C-(indol-3-yl)glycerol 3-phosphate + L-serine = D-glyceraldehyde 3-phosphate + L-tryptophan + H2O [RHEA:10532]
